NAD(+) biosynthesis in Ruminiclostridium papyrosolvens DSM 2782

Class: Cofactor biosynthesis. Proteins placed by automatic annotation (unreviewed entries).

Sub-pathway: iminoaspartate from L-aspartate (oxidase route)
Step 1 of 1: L-aspartate oxidase (EC 1.4.3.16). Genes: Cpap_1440 (F1TFH6)
  L-aspartate + O2 = iminosuccinate + H2O2 [RHEA:25876]

Sub-pathway: nicotinate D-ribonucleotide from nicotinate
Step 1 of 1: nicotinate phosphoribosyltransferase (EC 6.3.4.21). Genes: Cpap_2843 (F1TBX8), Cpap_0308 (F1TGN8)
  5-phospho-alpha-D-ribose 1-diphosphate + nicotinate + ATP + H2O = nicotinate beta-D-ribonucleotide + ADP + phosphate + diphosphate [RHEA:36163]

Sub-pathway: quinolinate from iminoaspartate
Step 1 of 1: quinolinate synthase (EC 2.5.1.72). Genes: nadA (Cpap_1441, F1TFH7)
  iminosuccinate + dihydroxyacetone phosphate = quinolinate + phosphate + 2 H2O + H(+) [RHEA:25888]

Sub-pathway: nicotinate D-ribonucleotide from quinolinate
Step 1 of 1: nicotinate-nucleotide diphosphorylase (carboxylating) (EC 2.4.2.19). Genes: Cpap_1439 (F1TFH5)
  nicotinate beta-D-ribonucleotide + CO2 + diphosphate = quinolinate + 5-phospho-alpha-D-ribose 1-diphosphate + 2 H(+) [RHEA:12733]

Sub-pathway: deamido-NAD(+) from nicotinate D-ribonucleotide
Step 1 of 1: nicotinate-nucleotide adenylyltransferase (EC 2.7.7.18). Genes: nadD (Cpap_3519, F1T9A8)
  nicotinate beta-D-ribonucleotide + ATP + H(+) = deamido-NAD(+) + diphosphate [RHEA:22860]

Sub-pathway: NAD(+) from deamido-NAD(+) (L-Gln route)
Step 1 of 1: NAD(+) synthase (glutamine-hydrolyzing) (EC 6.3.5.1). Genes: nadE (Cpap_3966, F1T7T2)
  deamido-NAD(+) + L-glutamine + ATP + H2O = L-glutamate + AMP + diphosphate + NAD(+) + H(+) [RHEA:24384]
